A KEGG organism pathway
Organism: Paraurantiacibacter namhicola (Prokaryotes > Bacteria > Alphaproteobacteria > Paraurantiacibacter)
Projected from a reference pathway through KEGG orthologs, so not all of it need apply to this organism.

Reaction sequence 1 (genes listed for only part of it)
1) Pyruvate => (R)-2-Methylmalate. Reaction R07399. No gene is listed for this step.
2) (R)-2-Methylmalate <=> 2-Methylmaleate. (R)-2-Methylmalate <=> 2-Methylmaleate + H2O (R03896, EC 4.2.1.35). Catalysed by 3-isopropylmalate/(R)-2-methylmalate dehydratase large subunit: leuC_1 (A6F65_00062), leuC_2 (A6F65_02218); 3-isopropylmalate/(R)-2-methylmalate dehydratase small subunit: leuD_1 (A6F65_00063), leuD_2 (A6F65_02216).
3) 2-Methylmaleate <=> D-erythro-3-Methylmalate. 2-Methylmaleate + H2O <=> D-erythro-3-Methylmalate (R03898, EC 4.2.1.35). Catalysed by 3-isopropylmalate/(R)-2-methylmalate dehydratase large subunit: leuC_1, leuC_2; 3-isopropylmalate/(R)-2-methylmalate dehydratase small subunit: leuD_1, leuD_2.
4) D-erythro-3-Methylmalate <=> 2-Oxobutanoate. 2-Oxobutanoate + CO2 + NADH + H+ <=> D-erythro-3-Methylmalate + NAD+ (R00994, EC 1.1.1.85). Catalysed by 3-isopropylmalate dehydrogenase: leuB (A6F65_01284).

Further reactions
* Pyruvate => (S)-2-Acetolactate. (S)-2-Acetolactate + CO2 <=> 2 Pyruvate (R00226, EC 2.2.1.6). Catalysed by acetolactate synthase I/II/III large subunit: ilvB (A6F65_01596), ilvG (A6F65_01949); acetolactate synthase I/III small subunit: ilvH (A6F65_01595).
* Itaconate <=> Itaconyl-CoA. ATP + Itaconate + CoA <=> ADP + Orthophosphate + Itaconyl-CoA (R02404, EC 6.2.1.5). Catalysed by succinyl-CoA synthetase alpha subunit: sucD (A6F65_01347); succinyl-CoA synthetase beta subunit: sucC (A6F65_00353).
* (3S)-Citramalyl-CoA <=> Pyruvate. (3S)-Citramalyl-CoA <=> Acetyl-CoA + Pyruvate (R00237, EC 4.1.3.25). Catalysed by (S)-citramalyl-CoA lyase: mcl2_1 (A6F65_00045).
* (3S)-Citramalyl-CoA <=> Itaconyl-CoA. (3S)-Citramalyl-CoA <=> Itaconyl-CoA + H2O (R02491, EC 4.2.1.56). Catalysed by itaconyl-CoA hydratase: paaZ_1 (A6F65_00044).

Name of this pathway: C5-Branched dibasic acid metabolism - Paraurantiacibacter namhicola
KEGG pathway anh00660
Class: Metabolism > Carbohydrate metabolism
